A KEGG organism pathway
Organism: Sinorhizobium chiapasense (Prokaryotes > Bacteria > Alphaproteobacteria > Sinorhizobium)
Projected from a reference pathway through KEGG orthologs, so not all of it need apply to this organism.

Reactions
- 5-Hydroxy-L-tryptophan => Serotonin. 5-Hydroxy-L-tryptophan <=> Serotonin + CO2 (R02701, EC 4.1.1.28). Catalysed by aromatic-L-amino-acid/L-tryptophan decarboxylase: RB548_18525.
- L-Tryptophan => Tryptamine. L-Tryptophan <=> Tryptamine + CO2 (R00685, EC 4.1.1.105, 4.1.1.28). Catalysed by aromatic-L-amino-acid/L-tryptophan decarboxylase: RB548_18525.
- 3-Hydroxyanthranilate => Cinnavalininate. 2 3-Hydroxyanthranilate + 4 Oxygen <=> Cinnavalininate + 2 Superoxide + 2 Hydrogen peroxide + 2 H+ (R02670, EC 1.11.1.21). Catalysed by catalase-peroxidase: katG (RB548_25455).
- Indole-3-acetaldehyde => Indole-3-acetate. Indole-3-acetaldehyde + NAD+ + H2O <=> Indole-3-acetate + NADH + H+ (R02678, EC 1.2.1.3). Catalysed by aldehyde dehydrogenase (NAD+): RB548_14530, RB548_28330, RB548_29385.
- (Indol-3-yl)acetamide => Indole-3-acetate. (Indol-3-yl)acetamide + H2O <=> Indole-3-acetate + Ammonia (R03096, EC 3.5.1.4). Catalysed by amidase: RB548_22300.
- 3-Indoleacetonitrile => (Indol-3-yl)acetamide. (Indol-3-yl)acetamide <=> 3-Indoleacetonitrile + H2O (R04020, EC 4.2.1.84). Catalysed by nitrile hydratase subunit alpha: nthA (RB548_12110); nitrile hydratase subunit beta: nthB (RB548_12105).
- 2-Oxoadipate => Glutaryl-CoA. 2-Oxoadipate + CoA + NAD+ <=> Glutaryl-CoA + CO2 + NADH + H+ (R01933, EC 1.2.1.-). Catalysed by dihydrolipoyl dehydrogenase: lpdA (RB548_06450), lpdA (RB548_16435), lpdA (RB548_17320); 2-oxoglutarate dehydrogenase E2 component (dihydrolipoamide succinyltransferase): odhB (RB548_17350).
- Glutaryl-CoA => Crotonoyl-CoA. Glutaryl-CoA + Electron-transferring flavoprotein <=> Crotonoyl-CoA + Reduced electron-transferring flavoprotein + CO2 (R02488, EC 1.3.8.6). Catalysed by glutaryl-CoA dehydrogenase: RB548_01850, RB548_28925.
- Crotonoyl-CoA => (S)-3-Hydroxybutanoyl-CoA. (S)-3-Hydroxybutanoyl-CoA <=> Crotonoyl-CoA + H2O (R03026, EC 4.2.1.17). Catalysed by enoyl-CoA hydratase: RB548_20605; 3-hydroxyacyl-CoA dehydrogenase / enoyl-CoA hydratase / 3-hydroxybutyryl-CoA epimerase: RB548_00835.
- (S)-3-Hydroxybutanoyl-CoA => Acetoacetyl-CoA. (S)-3-Hydroxybutanoyl-CoA + NAD+ <=> Acetoacetyl-CoA + NADH + H+ (R01975, EC 1.1.1.35). Catalysed by 3-hydroxyacyl-CoA dehydrogenase / enoyl-CoA hydratase / 3-hydroxybutyryl-CoA epimerase: RB548_00835.
- Acetoacetyl-CoA => Acetyl-CoA. 2 Acetyl-CoA <=> CoA + Acetoacetyl-CoA (R00238, EC 2.3.1.9). Catalysed by acetyl-CoA C-acetyltransferase: RB548_00840, RB548_03115, RB548_16440, RB548_18075, RB548_23775.
- 5-Hydroxykynurenine => 5-Hydroxykynurenamine. 5-Hydroxykynurenamine + CO2 <=> 5-Hydroxykynurenine (R04909, EC 4.1.1.28). Catalysed by aromatic-L-amino-acid/L-tryptophan decarboxylase: RB548_18525.
- 5-Hydroxyindoleacetaldehyde => 5-Hydroxyindoleacetate. 5-Hydroxyindoleacetaldehyde + NAD+ + H2O <=> 5-Hydroxyindoleacetate + H+ + NADH (R04903, EC 1.2.1.3). Catalysed by aldehyde dehydrogenase (NAD+): RB548_14530, RB548_28330, RB548_29385.

The pathway described above: Tryptophan metabolism - Sinorhizobium chiapasense
KEGG pathway schp00380
Class: Metabolism > Amino acid metabolism
